Amino Acid Metabolism in Bacillus farraginis DSM 16013
Subsystem of EMBL GEMs Bacillus farraginis DSM 16013, a genome-scale metabolic model of Bacillus farraginis DSM 16013. It holds 5 reactions and 4 genes.
The model file names no subsystems; reactions are grouped by the subsystem or pathway that their identifiers have in BiGG, VMH, KEGG or MetaCyc, so a group may be only a fragment of its pathway.

reaction | equation | compartment | EC | gene rule | PMID
L-alanine dehydrogenase | L-Alanine + H2O + NAD+ -> H+ + NADH + Ammonium + Pyruvate | cytosol | 1.4.1.1 | WP_058006396.1 | -
Phenylacetate-CoA ligase (hydroxyphenylacetate) | ATP + CoA + 4-Hydroxyphenylacetate -> AMP + Diphosphate + 4 Hydroxyphenylacetyl CoA C29H42N7O18P3S | cytosol | 6.2.1.- | WP_058003402.1 | -
Phenylacetate-CoA ligase (indoleacetate) | ATP + CoA + Indole 3 acetate -> AMP + Diphosphate + S-2-(indol-3-yl)acetyl-CoA | cytosol | - | WP_058003402.1 | -
Pyridoxal-5-phosphate synthase | Glyceraldehyde 3-phosphate + L-Glutamine + Alpha-D-Ribose 5-phosphate -> L-Glutamate + H+ + 3 H2O + Phosphate + Pyridoxal 5'-phosphate | cytosol | - | - | -
Ornithine transacetylase | N2-Acetyl-L-ornithine + L-Glutamate <-> N-Acetyl-L-glutamate + Ornithine | cytosol | 2.3.1.35 | WP_058003851.1 or WP_058004748.1 | -